Organism: Halobacillus alkaliphilus. Proteins placed by automatic annotation (unreviewed entries).

Sub-pathway: menaquinol from 1,4-dihydroxy-2-naphthoate
Step 1 of 2: 1,4-dihydroxy-2-naphthoate polyprenyltransferase (EC 2.5.1.74). Genes: menA (SAMN05216353_11923, A0A1I2NG61)
  an all-trans-polyprenyl diphosphate + 1,4-dihydroxy-2-naphthoate + H(+) = a 2-demethylmenaquinol + CO2 + diphosphate [RHEA:26478]
Step 2 of 2: demethylmenaquinone methyltransferase (EC 2.1.1.163). Genes: menG (SAMN05216353_103134, A0A1I2K6C1)
  a 2-demethylmenaquinol + S-adenosyl-L-methionine = a menaquinol + S-adenosyl-L-homocysteine + H(+) [RHEA:42640]

Not placed at a step:
Member: o-succinylbenzoate--CoA ligase (EC 6.2.1.26). Genes: menE (SAMN05216353_11918, A0A1I2NI79)
  2-succinylbenzoate + ATP + CoA = 2-succinylbenzoyl-CoA + AMP + diphosphate [RHEA:17009]
Member: isochorismate synthase (EC 5.4.4.2). Genes: menF (SAMN05216353_11922, A0A1I2NHQ5)
  chorismate = isochorismate [RHEA:18985]
Member: 2-succinyl-5-enolpyruvyl-6-hydroxy-3-cyclohexene-1-carboxylic-acid synthase (EC 2.2.1.9). Genes: menD (SAMN05216353_11921, A0A1I2NLI5)
  isochorismate + 2-oxoglutarate + H(+) = 5-enolpyruvoyl-6-hydroxy-2-succinyl-cyclohex-3-ene-1-carboxylate + CO2 [RHEA:25593]
Member: 2-succinyl-6-hydroxy-2,4-cyclohexadiene-1-carboxylate synthase (EC 4.2.99.20). Genes: menH (SAMN05216353_11920, A0A1I2NMM8)
  5-enolpyruvoyl-6-hydroxy-2-succinyl-cyclohex-3-ene-1-carboxylate = (1R,6R)-6-hydroxy-2-succinyl-cyclohexa-2,4-diene-1-carboxylate + pyruvate [RHEA:25597]
Member: 1,4-dihydroxy-2-naphthoyl-CoA synthase (EC 4.1.3.36). Genes: menB (SAMN05216353_11919, A0A1I2NM56)
  2-succinylbenzoyl-CoA + H(+) = 1,4-dihydroxy-2-naphthoyl-CoA + H2O [RHEA:26562]
Other members. Genes: SAMN05216353_11917 (A0A1I2NM29)

Pathway: menaquinone biosynthesis (quinol/quinone metabolism) in Halobacillus alkaliphilus.
